p53-Dependent G1 DNA Damage Response

Organism: Caenorhabditis elegans
Source: Reactome R-CEL-69563; GO: DNA damage response, signal transduction by p53 class mediator (GO:0030330)

Inferred computationally, by protein orthology, from the curated human pathway; names of forms and residue numbers follow that pathway's proteins.

Evidence (PubMed): 1423616, 9153395, 9153396, 8247533

Parent pathway: p53-Dependent G1/S DNA damage checkpoint

Steps (the source gives no order):

Step 1: Inactivation of Cyclin E:Cdk2 complexes by p27/p21
cki-2 + CCNE:CDK2 => Cyclin E:CDK2:CDKN1A,CDKN1B
Location: nucleoplasm
Catalyst: cki-2, cyclin-dependent protein serine/threonine kinase inhibitor activity
Where:
  CCNE:CDK2 = complex of CDK2 (cdk-2), Cyclin E
  Cyclin E = any of cye-1
  Cyclin E:CDK2:CDKN1A,CDKN1B = complex of cki-2, CCNE:CDK2
Evidence (PubMed): 16600864, 10323868, 16262255, 8242751
Follows, from another pathway: Translocation of Cyclin E:Cdk2 complex to the nucleus (in Cyclin E associated events during G1/S transition); Translocation of p27 to the nucleoplasm (in Cyclin E associated events during G1/S transition); Dephosphorylation of Cyclin E:Cdk2 complexes by Cdc25A (in Cyclin E associated events during G1/S transition)
Leads on, in another pathway, to: Cyclin E/A:Cdk2-mediated phosphorylation of p27/p21 (in SCF(Skp2)-mediated degradation of p27/p21)

Step 2: Inactivation of Cyclin A:Cdk2 complexes by p27/p21
cki-2 + CCNA:CDK2 => Cyclin A:Cdk2:p21/p27 complex
Location: nucleoplasm
Catalyst: cki-2, cyclin-dependent protein serine/threonine kinase inhibitor activity
Where:
  CCNA:CDK2 = complex of CCNA, CDK2 (cdk-2)
  CCNA = any of Homologues of CCNA1, cya-1
  Homologues of CCNA1 = any of CCNA1 (T24A6.1), CCNA1 (T12C9.7), cya-1, CCNA1 (T07F10.5)
  Cyclin A:Cdk2:p21/p27 complex = complex of cki-2, CCNA:CDK2
Evidence (PubMed): 7624798, 10323868, 8242751
Follows, from another pathway: Translocation of p27 to the nucleoplasm (in Cyclin E associated events during G1/S transition); Translocation of Cyclin A:Cdk2 complexes to the nucleus (in Cyclin A:Cdk2-associated events at S phase entry)
Leads on, in another pathway, to: Cyclin A:Cdk2 mediated phosphorylation of p27/p21 (in Cyclin A:Cdk2-associated events at S phase entry); Cyclin E/A:Cdk2-mediated phosphorylation of p27/p21 (in SCF(Skp2)-mediated degradation of p27/p21)

Members (7): T07F10.5, T12C9.7, T24A6.1, cdk-2, cki-2, cya-1, cye-1